Organism: Fusarium globosum. Proteins placed by automatic annotation (unreviewed entries).

Other members. Genes: FGLOB1_14614 (A0A8H5XCH1), FGLOB1_8141 (A0A8H5Y388)

Pathway: glycerol degradation via glycerol kinase pathway (polyol metabolism) in Fusarium globosum.
